# RNA processing > messenger ribonucleoparticle (mRNP) export > mRNP remodeling

Organism: Durio zibethinus
Source: MapMan bin assignment (PLAZA 5.0)

RNA processing > messenger ribonucleoparticle (mRNP) export > mRNP remodeling > ATP-dependent helicase (DBP5/LOS4) (3):
Duzib093G1671 Duzib106G0420 Duzib128G0086

RNA processing > messenger ribonucleoparticle (mRNP) export > mRNP remodeling > LOS4 helicase-regulatory factor (GLE1) (1):
Duzib248G0757

RNA processing > messenger ribonucleoparticle (mRNP) export > mRNP remodeling > regulatory factor (LNO1) (1):
Duzib168G1306

Identifier: 16.10.3
Parent bin: RNA processing > messenger ribonucleoparticle (mRNP) export
Child terms with annotated genes: RNA processing > messenger ribonucleoparticle (mRNP) export > mRNP remodeling > ATP-dependent helicase (DBP5/LOS4) (3); RNA processing > messenger ribonucleoparticle (mRNP) export > mRNP remodeling > LOS4 helicase-regulatory factor (GLE1) (1); RNA processing > messenger ribonucleoparticle (mRNP) export > mRNP remodeling > regulatory factor (LNO1) (1)
